A KEGG organism pathway
Organism: Collinsella aerofaciens (Prokaryotes > Bacteria > Actinomycetota > Collinsella)
Projected from a reference pathway through KEGG orthologs, so not all of it need apply to this organism.

[Genes]
  CSV91_06960: F0F1 ATP synthase subunit alpha [K02111; EC 7.1.2.2, 7.2.2.1]
  atpD (CSV91_06950): F0F1 ATP synthase subunit beta [K02112; EC 7.1.2.2, 7.2.2.1]
  atpG (CSV91_06955): ATP synthase F1 subunit gamma [K02115]
  CSV91_06965: hypothetical protein [K02113]
  atpC (CSV91_06945): ATP synthase F1 subunit epsilon [K02114]
  atpB (CSV91_06980): ATP synthase F0 subunit A [K02108]
  atpF (CSV91_06970): ATP synthase F0 subunit B [K02109]
  CSV91_06975: ATPase [K02110]
  CSV91_06430: manganese-dependent inorganic pyrophosphatase [K15986; EC 3.6.1.1]
  ppk1 (CSV91_01455): polyphosphate kinase 1 [K00937; EC 2.7.4.1]

Name of this pathway: Oxidative phosphorylation - Collinsella aerofaciens
KEGG pathway caer00190
Class: Metabolism > Energy metabolism

[Modules complete in this genome]
  F-type ATPase, prokaryotes and chloroplasts (M00157)
